Agbl5
Organism: Mus musculus (translated from human by orthology)
Identifier: Q09M02
Protein name: Cytosolic carboxypeptidase-like protein 5

Regulation collected from pathway and interaction resources:
Myc (Myc proto-oncogene protein) activates Agbl5 [SPIKE; PMID 17093053]